One subsystem of EMBL GEMs Niastella yeongjuensis DSM 17621, a genome-scale metabolic model of Niastella yeongjuensis DSM 17621: 6 reactions and 4 genes.
The model file names no subsystems; reactions are grouped by the subsystem or pathway that their identifiers have in BiGG, VMH, KEGG or MetaCyc, so a group may be only a fragment of its pathway.

1. Arabinose reductase, EC 1.1.1.2, 1.1.1.21
   L-Arabinose + H+ + Nicotinamide adenine dinucleotide phosphate - reduced <=> Nicotinamide adenine dinucleotide phosphate + L Arabinitol  (cytosol)
   Genes: WP_081200523.1

2. FORAMD, EC 3.5.1.49
   H2O + Formamide => Formate + Ammonium  (cytosol)

3. Gluconokinase, EC 2.7.1.12
   ATP + D Gluconate => 6-Phospho-D-gluconate + ADP + H+  (cytosol)
   Genes: WP_081203519.1

4. Inositol catabolic reactions  lumped
   ATP + 2-Inosose => ADP + Dihydroxyacetone phosphate + 2 H+ + Malonate semialdehyde  (cytosol)

5. Alpha N arabinofuranosidase
   3 H2O + Alpha L Arabinan => 3 L-Arabinose  (extracellular space)
   Genes: WP_081197730.1

6. Maltodextrin glucosidase  dextrin
   2 H2O + Dextrin => 2 D-Glucose  (cytosol)
   Genes: WP_081204699.1

Genes: WP_081200523.1, WP_081203519.1, WP_081197730.1, WP_081204699.1

Subsystem: Carbohydrates and related molecules